# Mismatch repair - Stenotrophomonas acidaminiphila
KEGG pathway sacz03430
Organism: Stenotrophomonas acidaminiphila (Prokaryotes > Bacteria > other Gammaproteobacteria > Stenotrophomonas)
Genes are placed on KEGG's reference pathway by orthology. The organism may not use every step.
Class: Genetic Information Processing > Replication and repair

Genes
mutS (AOT14_12650): DNA mismatch repair protein MutS [K03555]
mutL (AOT14_15670): DNA mismatch repair protein [K03572]
uvrD (AOT14_35960): DNA-dependent helicase II [K03657; EC 5.6.2.4]
AOT14_18110: DNA/RNA helicase superfamily I [K03657; EC 5.6.2.4]
sbcB (AOT14_22810): exonuclease I [K01141; EC 3.1.11.1]
xseA (AOT14_15620): exodeoxyribonuclease VII large subunit [K03601; EC 3.1.11.6]
xseB (AOT14_24020): Exodeoxyribonuclease 7 small subunit [K03602; EC 3.1.11.6]
recJ (AOT14_20390): single-stranded-DNA-specific exonuclease [K07462; EC 3.1.-.-]
ssb (AOT14_11580): single-stranded DNA-binding protein [K03111]
AOT14_31760: single-stranded DNA-binding protein [K03111]
dnaE_3 (AOT14_24950): DNA polymerase III subunit alpha [K02337; EC 2.7.7.7]
dnaN (AOT14_00020): DNA polymerase III subunit beta [K02338; EC 2.7.7.7]
AOT14_10110: DNA polymerase III subunit gamma/tau [K02343; EC 2.7.7.7]
holA (AOT14_24190): DNA polymerase III subunit delta [K02340; EC 2.7.7.7]
holB (AOT14_10340): DNA polymerase III subunit delta' [K02341; EC 2.7.7.7]
dnaQ (AOT14_09600): DNA polymerase III subunit epsilon [K02342; EC 2.7.7.7]
AOT14_30530: DNA polymerase III subunit chi [K02339; EC 2.7.7.7]
ligA_2 (AOT14_22660): NAD-dependent DNA ligase LigA [K01972; EC 6.5.1.2]
AOT14_21500: DNA methyltransferase [K06223; EC 2.1.1.72]
